Organism: Arabidopsis thaliana
Source: MapMan bin assignment (Mercator4 X4, Ensembl Plants 39)

Genes assigned to this bin (1):
- AT1G19490 (Basic-leucine zipper (bZIP) transcription factor family protein)

MapMan bin: RNA biosynthesis > transcriptional activation > bZIP superfamily > bZIP62 transcription factor
Identifier: 15.7.4.4
Parent bin: RNA biosynthesis > transcriptional activation > bZIP superfamily
